Organism: Glycocaulis alkaliphilus 6B-8, genome GCF_004000605.1 (Alphaproteobacteria); 5 of 12 orthologous groups of one pathway present.

- RlmE, 23S rRNA U2552 (ribose-2'-O)-methylase RlmE/FtsJ (COG0293; EC 2.1.1.166): X907_RS12350 (WP_127568453.1, 243 aa)
  uridine(2552) in 23S rRNA + S-adenosyl-L-methionine = 2'-O-methyluridine(2552) in 23S rRNA + S-adenosyl-L-homocysteine + H(+)
- RlmH, 23S rRNA pseudoU1915 N3-methylase RlmH (COG1576; EC 2.1.1.177): X907_RS01170 (WP_127565239.1, 155 aa)
  pseudouridine(1915) in 23S rRNA + S-adenosyl-L-methionine = N(3)-methylpseudouridine(1915) in 23S rRNA + S-adenosyl-L-homocysteine + H(+)
- RlmJ, 23S rRNA A2030 N6-methylase RlmJ (COG2961; EC 2.1.1.266): X907_RS02090 (WP_127565409.1, 297 aa)
  adenosine(2030) in 23S rRNA + S-adenosyl-L-methionine = N(6)-methyladenosine(2030) in 23S rRNA + S-adenosyl-L-homocysteine + H(+)
- RlmN, 23S rRNA A2503 and tRNA A37 adenine C2-methylase RlmN (COG0820; EC 2.1.1.192): X907_RS01640 (WP_127565324.1, 385 aa)
  (1) adenosine(2503) in 23S rRNA + 2 reduced [2Fe-2S]-[ferredoxin] + 2 S-adenosyl-L-methionine = 2-methyladenosine(2503) in 23S rRNA + 5'-deoxyadenosine + L-methionine + 2 oxidized [2Fe-2S]-[ferredoxin] + S-adenosyl-L-homocysteine. (2) adenosine(37) in tRNA + 2 reduced [2Fe-2S]-[ferredoxin] + 2 S-adenosyl-L-methionine = 2-methyladenosine(37) in tRNA + 5'-deoxyadenosine + L-methionine + 2 oxidized [2Fe-2S]-[ferredoxin] + S-adenosyl-L-homocysteine
- RluA, 23S rRNA- or tRNA-specific pseudouridine synthase RluA (COG0564; EC 5.4.99.28;EC 5.4.99.29): X907_RS01760 (WP_233352476.1, 333 aa), X907_RS04425 (WP_127565823.1, 327 aa)
  uridine(32) in tRNA = pseudouridine(32) in tRNA; uridine(746) in 23S rRNA = pseudouridine(746) in 23S rRNA
Not found in this genome: RlmF (COG3129), RlmK (COG1092), RlmL (COG0116), RlmM (COG2933), RlhA (COG0826), MrnC (COG1939), YhaM (COG3481)

Pathway or system: 23S rRNA modification.
